EMBL GEMs Bacillus abyssalis DSM 25875: Membrane bioenergetics
Organism: Bacillus abyssalis DSM 25875
4 reactions and 10 genes.
The model file names no subsystems; reactions are grouped by the subsystem or pathway that their identifiers have in BiGG, VMH, KEGG or MetaCyc, so a group may be only a fragment of its pathway.

- FMN + H+ + NADPH => NADP+ + Flavin mononucleotide reduced in the cytosol. FMN reductase  NADPH dependent, encoded by WP_078412879.1.
- 2 H+ [cytosol] + 0.5 O2 [cytosol] + Menaquinol 7 [cytosol] => H2O [cytosol] + 2 H+ [extracellular space] + Menaquinone 7 [cytosol]. Menaquinol oxidase  71 protons, encoded by WP_078414115.1 and WP_078414943.1.
- H+ + NADH + Menaquinone 7 => NAD+ + Menaquinol 7 in the cytosol. NADH dehydrogenase  Menaquinone 7  no proton, encoded by WP_078411757.1 or WP_078414179.1 or WP_078414185.1.
- 4 H+ [cytosol] + 0.5 O2 [cytosol] + Menaquinol 7 [cytosol] => H2O [cytosol] + 4 H+ [extracellular space] + Menaquinone 7 [cytosol]. Menauinol oxidase  72 protons, encoded by WP_078411424.1 and WP_078411426.1 and WP_078411428.1 and WP_078411430.1.

Genes: WP_078414115.1, WP_078414943.1, WP_078411424.1, WP_078411426.1, WP_078411428.1, WP_078411430.1, WP_078412879.1, WP_078411757.1, WP_078414179.1, WP_078414185.1